EMBL GEMs Janibacter terrae NBRC 107853: Putative Transporters
Organism: Janibacter terrae NBRC 107853
3 reactions and 1 gene.
The model file names no subsystems; reactions are grouped by the subsystem or pathway that their identifiers have in BiGG, VMH, KEGG or MetaCyc, so a group may be only a fragment of its pathway.

1. 3-hydroxycinnamic acid transport via proton symport, reversible (HCINNMt2r)
   3-hydroxycinnamic acid [extracellular space] + H+ [extracellular space] ⇌ 3-hydroxycinnamic acid [cytosol] + H+ [cytosol]
   Genes: WP_082807394.1

2. 3-(3-hydroxyphenyl)propionate transport via proton symport, reversible (HPPPNt2r)
   3-(3-hydroxy-phenyl)propionate [extracellular space] + H+ [extracellular space] ⇌ 3-(3-hydroxy-phenyl)propionate [cytosol] + H+ [cytosol]
   Genes: WP_082807394.1

3. 3-phenylpropionate transport via proton symport, reversible (PPPNt2r)
   H+ [extracellular space] + Phenylpropanoate [extracellular space] ⇌ H+ [cytosol] + Phenylpropanoate [cytosol]